Urate degradation in Streptomyces populi

Class: Purine metabolism. Proteins placed by automatic annotation (unreviewed entries).

Sub-pathway: (S)-allantoin from urate
Step 1 of 3: factor independent urate hydroxylase (EC 1.7.3.3). Genes: pucL (CW362_25325, A0A2I0SK40)
  urate + O2 + H2O = 5-hydroxyisourate + H2O2 [RHEA:21368]
